MapMan bin: Cytoskeleton organisation > microtubular network > alpha-beta-Tubulin heterodimer
Species: Spirodela polyrhiza
Database: MapMan bin assignment (MapMan store resource 545)
Identifier: 20.1.1
Parent bin: Cytoskeleton organisation > microtubular network
Child terms with annotated genes: Cytoskeleton organisation > microtubular network > alpha-beta-Tubulin heterodimer > component alpha-Tubulin (6); Cytoskeleton organisation > microtubular network > alpha-beta-Tubulin heterodimer > component beta-Tubulin (9)

Cytoskeleton organisation > microtubular network > alpha-beta-Tubulin heterodimer > component alpha-Tubulin (6):
- spipo15g0002300
- spipo24g0016400
- spipo2g0065400
- spipo2g0107400
- spipo3g0108600
- spipo9g0011500

Cytoskeleton organisation > microtubular network > alpha-beta-Tubulin heterodimer > component beta-Tubulin (9):
spipo0g0143800, spipo11g0053100, spipo22g0019900, spipo22g0042100, spipo23g0008500, spipo32g0002400, spipo5g0036400, spipo6g0052000, spipo6g0075800
